Quorum sensing - Thiomicrospira sp. S5
KEGG pathway thio02024
Organism: Thiomicrospira sp. S5 (Prokaryotes > Bacteria > other Gammaproteobacteria > Thiomicrospira)
Projected from a reference pathway through KEGG orthologs, so not all of it need apply to this organism.
Class: Cellular Processes > Cellular community - prokaryotes

Interactions and regulation (reference wiring, genes placed by orthology):
- Key: -> activation, -| inhibition, => induced expression, =| repressed expression, --- binding, -+- dissociation, ..> indirect effect, -/- lost interaction, ... state change.
- AYJ59_00780 [glrK] -> AYJ59_00790 [glrR] (phosphorylation)
- AYJ59_01195 [luxS] is linked to R-THMF (relation type not given)
- AYJ59_06785 [crp]/AYJ59_07715 [crp] => AYJ59_01070 [zur]

Genes:
- AYJ59_01195: S-ribosylhomocysteinase [K07173; EC 4.4.1.21]
- AYJ59_07890: RNA-binding protein hfq [K03666]
- AYJ59_11865: anthranilate synthase [K01657; EC 4.1.3.27]
- AYJ59_11860: anthranilate synthase [K01658; EC 4.1.3.27]
- AYJ59_06355: phospho-2-dehydro-3-deoxyheptonate aldolase [K01626; EC 2.5.1.54]
- AYJ59_00780: hypothetical protein [K07711; EC 2.7.13.3]
- AYJ59_00790: response regulator GlrR [K07715]
- AYJ59_03215: MBL fold metallo-hydrolase [K13075; EC 3.1.1.81]
- AYJ59_04185: MBL fold metallo-hydrolase [K13075; EC 3.1.1.81]
- AYJ59_01070: hypothetical protein [K09823]
- AYJ59_06320: bifunctional diaminohydroxyphosphoribosylaminopyrimidine deaminase/5-amino-6-(5-phosphoribosylamino)uracil reductase [K11752; EC 3.5.4.26, 1.1.1.193]
- AYJ59_12005: hypothetical protein [K09936]
- AYJ59_00880: RND transporter [K18139]
- AYJ59_06730: ABC transporter substrate-binding protein [K02035]
- AYJ59_07370: peptide ABC transporter substrate-binding protein [K02035]
- AYJ59_06750: glutathione ABC transporter permease [K02033]
- AYJ59_07365: peptide ABC transporter permease [K02033]
- AYJ59_06755: ABC transporter permease [K02034]
- AYJ59_07360: peptide ABC transporter permease [K02034]
- AYJ59_07355: ABC transporter ATP-binding protein [K02031]
- AYJ59_00730: membrane protein insertase YidC [K03217]
- AYJ59_11775: preprotein translocase subunit SecE [K03073]
- AYJ59_09170: preprotein translocase subunit SecG [K03075]
- secY (AYJ59_11610): preprotein translocase subunit SecY [K03076]
- AYJ59_06620: preprotein translocase subunit YajC [K03210]
- secA (AYJ59_10210): preprotein translocase subunit SecA [K03070; EC 7.4.2.8]
- AYJ59_02465: signal recognition particle-docking protein FtsY [K03110]
- AYJ59_03435: signal recognition particle-docking protein FtsY [K03110]
- AYJ59_02380: preprotein translocase subunit SecB [K03071]
- AYJ59_08250: signal recognition particle [K03106; EC 3.6.5.4]
- AYJ59_05225: hypothetical protein
- AYJ59_06785: cyclic nucleotide-binding protein [K10914]
- AYJ59_07715: cyclic nucleotide-binding protein [K10914]
- AYJ59_12870: hypothetical protein
